DTDP-L-rhamnose biosynthesis in Flavobacterium limicola

Class: Carbohydrate biosynthesis. Proteins placed by automatic annotation (unreviewed entries).

Member: dTDP-4-dehydrorhamnose 3,5-epimerase (EC 5.1.3.13). Genes: BC952_2916 (A0A495RSN2)
  dTDP-4-dehydro-6-deoxy-alpha-D-glucose = dTDP-4-dehydro-beta-L-rhamnose [RHEA:16969]
Member: dTDP-4-dehydrorhamnose reductase (EC 1.1.1.133). Genes: BC952_2915 (A0A495RQ95)
  dTDP-beta-L-rhamnose + NADP(+) = dTDP-4-dehydro-beta-L-rhamnose + NADPH + H(+) [RHEA:21796]
